Antiviral mechanism by IFN-stimulated genes

Organism: Caenorhabditis elegans
Source: Reactome R-CEL-1169410

Inferred computationally, by protein orthology, from the curated human pathway; names of forms and residue numbers follow that pathway's proteins.

Parent pathway: Interferon Signaling
Sub-pathways:
- PKR-mediated signaling
- ISG15 antiviral mechanism
- OAS antiviral response

Members (sub-pathways included) (48): C16C8.14, C16C8.16, C16C8.4, C34F6.9, F52C6.2, F57B9.3, R11H6.5, T12G3.2, T24B8.7, Y38E10A.8, Y92H12A.2, ari-1.1, bec-1, cdk-1, dnj-7, drh-3, dus-2, dyn-1, eif-4A3, fln-1, glo-4, herc-1, ife-1, ife-4, ifg-1, inf-1, let-92, mek-1, mpk-1, nck-1, paa-1, pde-12, pek-1, plc-3, ppm-1.A, pptr-1, rde-4, rha-1, sphk-1, sta-1, sta-2, uba-1, ubc-13, ubc-18, ubc-22, usp-33, usp28, zfr-1